One subsystem of Chlorella Ohadii GEM (fayazsoleymani/c_ohadii_GEM), a genome-scale metabolic model of Chlorella ohadii: 5 reactions and 7 genes.
The model file names no subsystems; reactions are grouped by the subsystem or pathway that their identifiers have in BiGG, VMH, KEGG or MetaCyc, so a group may be only a fragment of its pathway.

1. indole acetaldehyde reductase
   (indol-3-yl)acetaldehyde [cytoplasm] + NADPH [cytoplasm] + H+ [cytoplasm] + 2.64077e-05 prot_KAI7842466.1 [0] => indole-3-ethanol [cytoplasm] + NADP+ [cytoplasm]
   Genes: KAI7845228.1

2. (gibberellin-20),2-oxoglutarate:oxygen oxidoreductase (3beta-hydroxylating);gibberellin 3-oxidase;GA20 3beta-dioxygenase, EC 1.14.11.15
   2-oxoglutarate [cytoplasm] + gibberellin A20 [cytoplasm] + oxygen [cytoplasm] + 0.000227724 prot_KAI7842466.1 [0] => CO2 [cytoplasm] + gibberellin A1 [cytoplasm] + succinate [cytoplasm]
   Genes: KAI7845092.1

3. deoxyribodipyrimidine photolyase, EC 4.1.99.3
   a dimer of adjacent thymidines in DNA + hn => two adjacent thymidines in DNA  (cytoplasm)
   Genes: KAI7839727.1 or KAI7843632.1

4. pyridoxal kinase;pyridoxamine kinase, EC 2.7.1.35
   ATP [chloroplast] + pyridoxamine [chloroplast] + 6.52964e-05 prot_KAI7843098.1 [0] => H+ [chloroplast] + ADP [chloroplast] + pyridoxamine 5'-phosphate [chloroplast]
   Genes: KAI7837973.1

5. stearoyl-CoA Delta9-desaturase;stearoyl-CoA 9-desaturase_endoplasmicReticulum, EC 1.14.19.1
   2 FERROCYTOCHROME-B5 [endoplasmicReticulum] + 2 H+ [endoplasmicReticulum] + oxygen [endoplasmicReticulum] + stearoyl-CoA [endoplasmicReticulum] => pmet_1.14.19.1-RXN [0]
   Genes: KAI7845853.1 or KAI7836294.1

Genes: KAI7845228.1, KAI7845092.1, KAI7839727.1, KAI7843632.1, KAI7837973.1, KAI7845853.1, KAI7836294.1

Subsystem: L-tryptophan degradation X (mammalian, via tryptamine)